AGORA2 Acinetobacter lwoffii SH145: Urea cycle
Organism: Acinetobacter lwoffii SH145
9 reactions and 13 genes.

- Acetyl-CoA + L-glutamate → N-acetyl-L-glutamate(2-) + CoA + H+ in the cytosol. N-acetylglutamate synthase (EC 2.3.1.1), encoded by 575588.3.2241_1.peg or 575588.3.2592_19_1.peg or 575588.3.2592_19_1.peg.
- N(2)-acetyl-L-ornithine + H2O ⇌ Acetate + Ornithine in the cytosol. Acetylornithine deacetylase, reversible (EC 3.5.1.14, 3.5.1.16), encoded by 575588.3.1035_8.peg or 575588.3.1678_14.peg.
- L-arginine + Glycine ⇌ guanidinoacetic acid + Ornithine in the cytosol. Glycine Amidinotransferase, Cytosolic (EC 2.1.4.1), encoded by HMPREF0017_RS02495 or WP_004278828.1.
- Carbamoyl phosphate + Ornithine ⇌ L-citrulline + H+ + phosphate in the cytosol. ornithine carbamoyltransferase (EC 2.1.3.3), encoded by 575588.3.1487_21.peg.
- H+ + Ornithine → CO2 + Putrescine in the cytosol. Ornithine Decarboxylase (EC 4.1.1.17), encoded by WP_050756784.1 or WP_004280507.1 or HMPREF0017_RS08885 or WP_004282357.1.
- S-Adenosylmethioninamine + Putrescine → 5-Methylthioadenosine + H+ + Spermidine in the cytosol. Spermidine Synthase (EC 2.5.1.16), no gene assigned.
- 2-acetamido-5-oxopentanoate + NADP+ + phosphate ⇌ N-acetyl-L-gamma-glutamyl phosphate(3-) + H+ + NADPH in the cytosol. N-acetyl-g-glutamyl-phosphate reductase (EC 1.2.1.38), encoded by 575588.3.898_5.peg.
- L-Glutamate 5-semialdehyde → 1-Pyrroline-5-carboxylate + H2O + H+ in the cytosol. L-Glutamate 5-Semialdehyde Dehydratase (Spontaneous), no gene assigned.
- L-glutamine + Pyruvate → 2-oxoglutaramate + L-alanine in the cytosol. L-Glutamine:Pyruvate Aminotransferase (EC 2.6.1.15), encoded by WP_004280267.1.

Genes: 575588.3.2241_1.peg, 575588.3.2592_19_1.peg, 575588.3.1035_8.peg, 575588.3.1678_14.peg, 575588.3.898_5.peg, HMPREF0017_RS02495, WP_004278828.1, 575588.3.1487_21.peg, WP_050756784.1, WP_004280507.1, HMPREF0017_RS08885, WP_004282357.1, WP_004280267.1